# Escherichia coli NCCP 14540

Carbohydrate-active enzymes of this genome, by CAZy family (locus or protein name [GenBank protein]).
Taxonomy ID: 562
Lineage: cellular organisms; Bacteria; Pseudomonadati; Pseudomonadota; Gammaproteobacteria; Enterobacterales; Enterobacteriaceae; Escherichia
Glycoside Hydrolases (GH) in 50 proteins; GlycosylTransferases (GT) in 41 proteins; Carbohydrate Esterases (CE) in 4 proteins; Carbohydrate-Binding Modules (CBM) in 8 proteins

GH1
  FOV73_10955 [QHG48870.1]
  FOV73_06315 [QHG48085.1]
  FOV73_21880 [QHG50631.1]
  FOV73_12175 [QHG49075.1]
GH2
  FOV73_09970 (EbgA) [QHG48705.1]
  FOV73_23930 (UidA) [QHG50961.1]
GH3
  FOV73_15960 (BglX) [QHG49712.1]
  FOV73_19930 (NagZ) [QHG50334.1]
GH4
  FOV73_24545 [QHG51066.1]
  FOV73_04200 (MelA) [QHG47737.1]
GH8
  FOV73_07695 (BcsZ) [QHG48302.1]
GH13
  FOV73_17195 (AmyA) [QHG49891.1]
  FOV73_03225 (TreC) [QHG47582.1]
  FOV73_07415 (MalS) [QHG48256.1]
GH23
  FOV73_20365 (EmtA) [QHG50409.1]
  FOV73_10560 (MltC) [QHG51844.1]
  FOV73_13145 (MltF) [QHG49233.1]
GH23+CBM50+CBM50
  FOV73_01050 (MltD) [QHG47228.1]
GH24
  FOV73_20895 [QHG50482.1]
  FOV73_18640 [QHG50133.1]
  FOV73_23420 [QHG50875.1]
  FOV73_15260 [QHG49600.1]
  FOV73_18130 [QHG50044.1]
  FOV73_28670 [QHG51747.1]
  FOV73_28115 [QHG51660.1]
  FOV73_12675 [QHG49159.1]
  FOV73_21600 [QHG50594.1]
  FOV73_25225 [QHG51175.1]
  FOV73_26645 [QHG51427.1]
GH25
  FOV73_16125 [QHG49739.1]
GH31
  FOV73_06960 (YicI) [QHG48178.1]
  FOV73_05495 (YihQ) [QHG47955.1]
GH32
  FOV73_14100 [QHG49398.1]
GH37
  FOV73_20385 [QHG50412.1]
  FOV73_07755 (TreF) [QHG48314.1]
GH38
  FOV73_27050 (MngB) [QHG51486.1]
  FOV73_17815 [QHG49992.1]
GH65
  FOV73_22825 (YcjT) [QHG50789.1]
GH73
  FOV73_19805 (FlgJ) [QHG50310.1]
GH102
  FOV73_11635 (MltA) [QHG48981.1]
GH103
  FOV73_12250 (MltB) [QHG49089.1]
GH104
  FOV73_14350 [QHG49439.1]
GH186
  FOV73_19645 (MdoG) [QHG51923.1]
  FOV73_22460 [QHG50723.1]
GHnc
  FOV73_04035 (EtgA) [QHG51799.1]
  FOV73_11385 [QHG48941.1]
  FOV73_07420 [QHG48257.1]
  FOV73_19880 (YceG) [QHG50324.1]
GT1
  FOV73_19340 [QHG50234.1]
  FOV73_06760 [QHG48154.1]
GT2
  FOV73_16455 [QHG49791.1]
  FOV73_16335 (WcaA) [QHG49770.1]
  FOV73_14925 (ArnC) [QHG49541.1]
  FOV73_19650 (MdoH) [QHG50281.1]
  FOV73_07155 (WaaH) [QHG48215.1]
  FOV73_07685 (BcsA) [QHG48300.1]
  FOV73_16355 (WcaE) [QHG49774.1]
  FOV73_00085 [QHG47071.1]
GT2+GT25
  FOV73_00775 [QHG47189.1]
GT4
  FOV73_16410 (WcaL) [QHG49784.1]
  FOV73_07090 [QHG48203.1]
  FOV73_16380 (WcaI) [QHG49778.1]
  FOV73_07115 [QHG48208.1]
GT5
  FOV73_08220 (GlgA) [QHG48394.1]
GT8
  FOV73_07100 (WaaO) [QHG48205.1]
  FOV73_07110 [QHG48207.1]
GT9
  FOV73_07130 (RfaF) [QHG48211.1]
  FOV73_07085 (RfaQ) [QHG48202.1]
  FOV73_07125 (RfaC) [QHG48210.1]
GT19
  FOV73_01210 (LpxB) [QHG47252.1]
GT20
  FOV73_17610 (OtsA) [QHG49959.1]
GT26
  FOV73_05930 (RffM) [QHG48023.1]
GT30
  FOV73_07080 [QHG48201.1]
GT35
  FOV73_08225 [QHG48395.1]
  FOV73_08290 (MalP) [QHG48406.1]
GT44
  FOV73_03875 (fragment) [QHG47689.1]
GT51
  FOV73_08395 (MrcA) [QHG48426.1]
  FOV73_09280 (MtgA) [QHG48581.1]
  FOV73_13340 (PbpC) [QHG49269.1]
  FOV73_01380 (MrcB) [QHG47281.1]
GT83
  FOV73_14910 (ArnT) [QHG49538.1]
GT119
  FOV73_27520 (MrdB) [QHG51561.1]
  FOV73_01680 (FtsW) [QHG47332.1]
GT120
  FOV73_05935 (WzyE) [QHG48024.1]
GT121
  FOV73_07120 (RfaL) [QHG48209.1]
GTnc
  FOV73_16345 (WcaC) [QHG49772.1]
  FOV73_27910 (NrfB) [QHG51627.1]
  FOV73_03855 [QHG47687.1]
CE9
  FOV73_27320 (NagA) [QHG52002.1]
  FOV73_09660 (NagA) [QHG48650.1]
CE11
  FOV73_01645 (LpxC) [QHG47326.1]
CEnc
  FOV73_02690 [QHG47497.1]
CBM48+GH13
  FOV73_08210 (GlgX) [QHG48392.1]
  FOV73_08205 (GlgB) [QHG48391.1]
CBM50
  FOV73_11140 [QHG48902.1]
  FOV73_12005 (NlpD) [QHG49046.1]
  FOV73_17805 (MepM) [QHG49991.1]
  FOV73_12425 (KbP) [QHG49118.1]
CBM69
  FOV73_17835 [QHG49996.1]